L-histidine biosynthesis in Chryseobacterium taklimakanense

Class: Amino-acid biosynthesis. Proteins placed by automatic annotation (unreviewed entries).

Sub-pathway: L-histidine from 5-phospho-alpha-D-ribose 1-diphosphate
Step 5 of 9: imidazole glycerol-phosphate synthase (EC 4.3.2.10). Genes: hisF (SAMEA4412677_01083, A0A239X8A2)
  5-[(5-phospho-1-deoxy-D-ribulos-1-ylimino)methylamino]-1-(5-phospho-beta-D-ribosyl)imidazole-4-carboxamide + L-glutamine = D-erythro-1-(imidazol-4-yl)glycerol 3-phosphate + 5-amino-1-(5-phospho-beta-D-ribosyl)imidazole-4-carboxamide + L-glutamate + H(+) [RHEA:24793]
Step 5 of 9: imidazole glycerol-phosphate synthase (EC 4.3.2.10); glutaminase (EC 3.5.1.2). Genes: hisH1 (SAMEA4412677_01084, A0A239X791)
  5-[(5-phospho-1-deoxy-D-ribulos-1-ylimino)methylamino]-1-(5-phospho-beta-D-ribosyl)imidazole-4-carboxamide + L-glutamine = D-erythro-1-(imidazol-4-yl)glycerol 3-phosphate + 5-amino-1-(5-phospho-beta-D-ribosyl)imidazole-4-carboxamide + L-glutamate + H(+) [RHEA:24793]
  L-glutamine + H2O = L-glutamate + NH4(+) [RHEA:15889]
